# Amino acid metabolism > degradation > gamma-aminobutyrate (GABA)

Organism: Anthoceros agrestis
Source: MapMan bin assignment (PLAZA 5.0)

Amino acid metabolism > degradation > gamma-aminobutyrate (GABA) > gamma-aminobutyric acid pyruvate transaminase (1):
AagrBONN_evm.TU.Sc2ySwM_368.2355

Amino acid metabolism > degradation > gamma-aminobutyrate (GABA) > succinate formation (3):
AagrBONN_evm.TU.Sc2ySwM_228.1545, AagrBONN_evm.TU.Sc2ySwM_368.1766, AagrBONN_evm.TU.Sc2ySwM_228.3765

Amino acid metabolism > degradation > gamma-aminobutyrate (GABA) > gamma-hydroxybutyrate formation (2):
- AagrBONN_evm.TU.Sc2ySwM_228.2601
- AagrBONN_evm.TU.Sc2ySwM_228.1704

Identifier: 4.2.2
Parent bin: Amino acid metabolism > degradation
Child terms with annotated genes: Amino acid metabolism > degradation > gamma-aminobutyrate (GABA) > gamma-aminobutyric acid pyruvate transaminase (1); Amino acid metabolism > degradation > gamma-aminobutyrate (GABA) > succinate formation (3); Amino acid metabolism > degradation > gamma-aminobutyrate (GABA) > gamma-hydroxybutyrate formation (2)
